One subsystem of EMBL GEMs Pseudomonas guineae LMG 24016, a genome-scale metabolic model of Pseudomonas guineae LMG 24016: 5 reactions and 3 genes.
The model file names no subsystems; reactions are grouped by the subsystem or pathway that their identifiers have in BiGG, VMH, KEGG or MetaCyc, so a group may be only a fragment of its pathway.

1. Acetyl CoA C acyltransferase  decanoyl CoA, EC 2.3.1.16
   Acetyl-CoA + Decanoyl CoA <-> 3-Oxododecanoyl-CoA + CoA  (cytosol)
   Genes: WP_090242193.1

2. Acetyl CoA C acyltransferase  dodecanoyl CoA
   Acetyl-CoA + Dodecanoyl CoA n C120CoA <-> 3-Oxotetradecanoyl-CoA + CoA  (cytosol)
   Genes: WP_090242193.1

3. Acyl CoA dehydrogenase  2 methylbutnoyl CoA, EC 1.3.99.2
   O2 + 2 2-Methylbutanoyl-CoA -> 2 H2O + 2 Trans-2-Methylbut-2-enoyl-CoA  (cytosol)
   Genes: WP_090244997.1

4. Acyl CoA dehydrogenase  decanoyl CoA, EC 1.1.1, 1.3.99.3
   NAD+ + Decanoyl CoA <-> Trans-Dec-2-enoyl-CoA + H+ + NADH  (cytosol)
   Genes: WP_090239900.1 or WP_090244997.1

5. Acyl CoA dehydrogenase  dodecanoyl CoA
   NAD+ + Dodecanoyl CoA n C120CoA <-> H+ + NADH + Trans Dodec 2 enoyl CoA  (cytosol)
   Genes: WP_090239900.1 or WP_090244997.1

Subsystem: Lipids